L-leucine biosynthesis in Pelosinus propionicus DSM 13327

Class: Amino-acid biosynthesis. Proteins placed by automatic annotation (unreviewed entries).

Sub-pathway: L-leucine from 3-methyl-2-oxobutanoate
Step 1 of 4: 2-isopropylmalate synthase (EC 2.3.3.13). Genes: leuA (SAMN04490355_105221, A0A1I4NU74)
  3-methyl-2-oxobutanoate + acetyl-CoA + H2O = (2S)-2-isopropylmalate + CoA + H(+) [RHEA:21524]
Step 2 of 4: 3-isopropylmalate dehydratase (EC 4.2.1.33). Genes: leuC (SAMN04490355_103454, A0A1I4MJK5), leuD (SAMN04490355_103453, A0A1I4MJM4), leuC (SAMN04490355_103910, A0A1I4MXA8), leuD (SAMN04490355_10397, A0A1I4MXV8), leuC (SAMN04490355_10398, A0A1I4MXX6), leuD (SAMN04490355_10399, A0A1I4MXY5)
  (2R,3S)-3-isopropylmalate = (2S)-2-isopropylmalate [RHEA:32287]
Step 3 of 4: 3-isopropylmalate dehydrogenase (EC 1.1.1.85). Genes: leuB (SAMN04490355_101174, A0A1I4J9M8)
  (2R,3S)-3-isopropylmalate + NAD(+) = 4-methyl-2-oxopentanoate + CO2 + NADH [RHEA:32271]
Step 4 of 4: branched-chain-amino-acid transaminase (EC 2.6.1.42). Genes: ilvE (SAMN04490355_100683, A0A1I4I2T8)
  L-leucine + 2-oxoglutarate = 4-methyl-2-oxopentanoate + L-glutamate [RHEA:18321]
  L-valine + 2-oxoglutarate = 3-methyl-2-oxobutanoate + L-glutamate [RHEA:24813]
  L-isoleucine + 2-oxoglutarate = (S)-3-methyl-2-oxopentanoate + L-glutamate [RHEA:24801]
Step 4 of 4: branched-chain-amino-acid transaminase (EC 2.6.1.42). Genes: SAMN04490355_102719 (A0A1I4LUQ4)
  L-valine + 2-oxoglutarate = 3-methyl-2-oxobutanoate + L-glutamate [RHEA:24813]
  L-isoleucine + 2-oxoglutarate = (S)-3-methyl-2-oxopentanoate + L-glutamate [RHEA:24801]
  L-leucine + 2-oxoglutarate = 4-methyl-2-oxopentanoate + L-glutamate [RHEA:18321]
